Ubiquinone biosynthesis in Aquamicrobium defluvii

Class: Cofactor biosynthesis. Proteins placed by automatic annotation (unreviewed entries).

Member: 4-hydroxybenzoate polyprenyltransferase (EC 2.5.1.39). Genes: ubiA (DES43_11910, A0A011UVC1)
  all-trans-octaprenyl diphosphate + 4-hydroxybenzoate = 4-hydroxy-3-(all-trans-octaprenyl)benzoate + diphosphate [RHEA:27782]
Member: 2-methoxy-6-polyprenyl-1,4-benzoquinol methylase (EC 2.1.1.201); demethylmenaquinone methyltransferase (EC 2.1.1.163). Genes: ubiE (DES43_104204, A0A011TDA0)
  a 2-methoxy-6-(all-trans-polyprenyl)benzene-1,4-diol + S-adenosyl-L-methionine = a 5-methoxy-2-methyl-3-(all-trans-polyprenyl)benzene-1,4-diol + S-adenosyl-L-homocysteine + H(+) [RHEA:28286]
  a 2-demethylmenaquinol + S-adenosyl-L-methionine = a menaquinol + S-adenosyl-L-homocysteine + H(+) [RHEA:42640]
Member: 3-demethylubiquinol 3-O-methyltransferase (EC 2.1.1.64); 2-polyprenyl-6-hydroxyphenol methylase (EC 2.1.1.222). Genes: ubiG (DES43_104109, A0A011UL01)
  a 3-demethylubiquinol + S-adenosyl-L-methionine = a ubiquinol + S-adenosyl-L-homocysteine + H(+) [RHEA:44380]
  a 3-(all-trans-polyprenyl)benzene-1,2-diol + S-adenosyl-L-methionine = a 2-methoxy-6-(all-trans-polyprenyl)phenol + S-adenosyl-L-homocysteine + H(+) [RHEA:31411]
Other members. Genes: ubiU (DES43_12071, A0A011SVE3), DES43_104205 (A0A011UUS2), ubiV (DES43_12072, A0A011V435), DES43_10828 (A0A4R6YGT9), DES43_10328 (A0A4V3DKZ2)
